Pyridoxal 5'-phosphate salvage pathway

Organism: Setaria viridis
Source: Plant Reactome R-SVI-1119534; GO: pyridoxal 5'-phosphate salvage (GO:0009443)

Inferred computationally, by protein orthology, from the curated rice pathway; names of forms and residue numbers follow that pathway's proteins.

Parent pathway: Cofactor biosyntheses

Steps, following the curated links (steps without a link are placed after those that make their inputs):

Step 1: ATP+pyridoxamine->ADP+pyridoxamine 5'-phosphate
Inputs: ATP + PXA
Outputs: PXAP + ADP
Location: cytosol
Catalyst: LOC117848242, pyridoxal kinase activity (EC 2.7.1.35)
Where:
  PXA = pyridoxamine
  PXAP = pyridoxamine 5'-phosphate
Leads to: step 2

Step 2: Pyridoxamine-phosphate oxidase
Inputs: PXAP + H2O + O2
Outputs: H2O2 + NH3 + PXLP
Location: cytosol
Catalyst: pyridoxal 5'-phosphate synthase, pyridoxamine phosphate oxidase activity (EC 1.4.3.5)
Where:
  PXLP = pyridoxal 5'-phosphate(2-)
  pyridoxal 5'-phosphate synthase = any of LOC117839906, LOC117849948, LOC117838395

Step 3: pyridoxal 5'-phosphate synthase
Inputs: PDXP + O2
Outputs: H2O2 + PXLP
Location: cytosol
Catalyst: pyridoxal 5'-phosphate synthase, pyridoxamine phosphate oxidase activity (EC 1.4.3.5)
Where:
  PDXP = pyridoxine 5'-phosphate

Step 4: Pyridoxal kinase
Inputs: ATP + PXL
Outputs: ADP + PXLP
Location: cytosol
Catalyst: LOC117848242, pyridoxal kinase activity (EC 2.7.1.35)
Where:
  PXL = pyridoxal

Members (4): LOC117838395, LOC117839906, LOC117848242, LOC117849948